sulfite oxidation IV

Organism: Phyllostachys edulis
Source: MosobambooCyc enzyme list, placed on PMN pathways by enzyme name (computationally predicted pathway/genome database)

Identifier: PWY-5326
Pathway class: Sulfite Oxidation
Evidence in the reference record: computational

Summary (from the reference record of this pathway):
General background: Sulfite is generated endogenously by the metabolism of sulfur-containing amino acids such as methionine and cysteine. In addition, sulfite is formed from sulfur dioxide, an environmental pollutant, and is provided exogenously, either as a constituent of certain fruits, or as a preservative in dried fruits, vegetables and wine [PMID 8586770] [PMID 16407262]. Sulfite in excess will cause damage to the organism, by breaking disulfide bridges (sulfitolysis), forming metabolic inhibitors such as hydroxysulfonates and interfere with the availability of essential cations required for nutrition. About the pathway: Sulfite oxidation is different in plants and animals. In vertebrates the role of sulfite oxidation lays in the detoxification of sulfite derived from the decomposition of sulfur-containing amino acids. Plants assimilate sulfur by reducing sulfate via sulfite to sulfide to form cysteine. One major point is the different location of sulfite oxidase (SO). The enzyme is found in vertebrates in the mitochondria whereas the plant SO has been localized to the peroxisome [PMID 15653809]. Sulfite oxidation constitutes a converse pathway to sulfate assimilation which has been found in chloroplasts. Therefore, peroxisomal sulfite detoxification solves the problem of having two counteracting pathways in the same cell compartment [PMID 16307306]. In contrast to its animal counterpart SO lacks the heme domain, hence being the only known Mo enzyme that possesses no other redox-active centers [PMID 11598126]. It has been demonstrated that the reaction catalyzed by sulfite oxidase involves the conversion of molecular oxygen into hydrogen peroxide [PMID 16407262]. While sulfite produced during the process of sulfate assimilation is fast converted into sulfide, SO has been discussed to serve as 'safety valve' to detoxify increased levels of sulfite [PMID 16307306] which would be harmful to plants. Under such conditions (high sulfite concentration) the catalase in the peroxisomes is inhibited and excess hydrogen peroxide adds sulfite oxidizing capacities in a non-enzymatically way, hence both enzymatic and non-enzymatic steps are involved in the sulfite oxidation in plants [PMID 16407262].

Steps:
1. sulfite + dioxygen + H2O => hydrogen peroxide + sulfate (EC 1.8.3.1; SULFITE-OXIDASE-RXN)
   enzyme: sulfite oxidase, encoded by PH02Gene22630, PH02Gene07132, PH02Gene25795

Genes (3): PH02Gene22630, PH02Gene07132, PH02Gene25795
